Organism: Longimonas halophila. Proteins placed by automatic annotation (unreviewed entries).

Sub-pathway: L-cysteine from L-homocysteine and L-serine
Step 1 of 2: cystathionine beta-synthase (EC 4.2.1.22). Genes: CRI93_09675 (A0A2H3NL16)
  L-homocysteine + L-serine = L,L-cystathionine + H2O [RHEA:10112]

Pathway: L-cysteine biosynthesis (amino-acid biosynthesis) in Longimonas halophila.
